Organism: Rattus norvegicus (translated from human by orthology)
Evidence: text mining, prediction, high-throughput screens or automatic expansion of pathway diagrams; not curated as such by hand

Text-mined or predicted regulation:
- Transcription factors without a cited paper, each regulates transcription of [this gene product]: A0A8I5ZMQ8 [ARACNe-GTEx, ENCODE-proximal, PAZAR, DoRothEA confidence D]; A0A8I6AE94 [ARACNe-GTEx, ReMap, DoRothEA confidence C]; E2f4, Ets1, Foxp1 [PAZAR, DoRothEA confidence D]; Irf9 [ReMap, DoRothEA confidence D]; Rad21 [ENCODE-proximal]

Target: A6I5B5
Identifier: A6I5B5